Organism: Pedobacter africanus. Proteins placed by automatic annotation (unreviewed entries).

Sub-pathway: 7,8-diaminononanoate from 8-amino-7-oxononanoate (SAM route)
Step 1 of 1: adenosylmethionine--8-amino-7-oxononanoate transaminase (EC 2.6.1.62). Genes: bioA (SAMN04488524_2909, A0A1W2CJR2)
  (8S)-8-amino-7-oxononanoate + S-adenosyl-L-methionine = S-adenosyl-4-methylsulfanyl-2-oxobutanoate + (7R,8S)-7,8-diammoniononanoate [RHEA:16861]

Sub-pathway: biotin from 7,8-diaminononanoate
Step 1 of 2: dethiobiotin synthase (EC 6.3.3.3). Genes: bioD (SAMN04488524_3687, A0A1W2DFD7)
  (7R,8S)-7,8-diammoniononanoate + CO2 + ATP = (4R,5S)-dethiobiotin + ADP + phosphate + 3 H(+) [RHEA:15805]
  (7R,8S)-8-amino-7-(carboxyamino)nonanoate + ATP = (4R,5S)-dethiobiotin + ADP + phosphate + H(+) [RHEA:63684]
Step 2 of 2: biotin synthase (EC 2.8.1.6). Genes: bioB (SAMN04488524_3898, A0A1W2DJB1)
  (4R,5S)-dethiobiotin + (sulfur carrier)-SH + 2 reduced [2Fe-2S]-[ferredoxin] + 2 S-adenosyl-L-methionine = (sulfur carrier)-H + biotin + 2 5'-deoxyadenosine + 2 L-methionine + 2 oxidized [2Fe-2S]-[ferredoxin] [RHEA:22060]

Pathway: biotin biosynthesis (cofactor biosynthesis) in Pedobacter africanus.
